Galactose metabolism in Vibrio natriegens NBRC 15636 = ATCC 14048 = DSM 759
Subsystem of Vibrio-natriegens-ATCC_14048-LB (27410/27410-2020-group-project-group-7_vibrio-natriegens), a genome-scale metabolic model of Vibrio natriegens NBRC 15636 = ATCC 14048 = DSM 759. It holds 3 reactions and 2 genes.
The model file names no subsystems; reactions are grouped by the subsystem or pathway that their identifiers have in BiGG, VMH, KEGG or MetaCyc, so a group may be only a fragment of its pathway.

1. Raffinose galactohydrolase, EC 3.2.1.22
   H2O + Raffinose -> D-Galactose + Sucrose  (cytosol)
   Genes: WP_020335963.1

2. Beta-glucuronidase (tryptophanyl)
   H2O + Tryptophanyl-beta-D-glucuronide -> D-Glucuronate + H+ + L-Tryptophan  (cytosol)
   Genes: WP_024372634.1

3. Glucuronosyltransferase (tryptophanyl)
   L-Tryptophan + UDP-D-glucuronate <-> UDP + Tryptophanyl-beta-D-glucuronide  (cytosol)